A KEGG organism pathway
Organism: Pedobacter terrestris AW1-32
Projected from a reference pathway through KEGG orthologs, so not all of it need apply to this organism.
Only part of this genome's gene assignments is listed here.

## Reactions
- D-Fructose 6-phosphate => D-Glucosamine 6-phosphate. L-Glutamine + D-Fructose 6-phosphate <=> L-Glutamate + D-Glucosamine 6-phosphate (R00768, EC 2.6.1.16). Catalysed by glutamine---fructose-6-phosphate transaminase (isomerizing): glmS (ACJVDH_18580).
- UDP-N-acetyl-alpha-D-glucosamine => UDP-N-acetyl-3-(1-carboxyvinyl)-D-glucosamine. Phosphoenolpyruvate + UDP-N-acetyl-alpha-D-glucosamine <=> UDP-N-acetyl-3-(1-carboxyvinyl)-D-glucosamine + Orthophosphate (R00660, EC 2.5.1.7). Catalysed by UDP-N-acetylglucosamine 1-carboxyvinyltransferase: murA (ACJVDH_05455).
- UDP-glucose <=> UDP-alpha-D-galactose (R00291, EC 5.1.3.2). Catalysed by UDP-glucose 4-epimerase: galE (ACJVDH_02185).
- N-Acetylmuramic acid 6-phosphate <=> N-Acetyl-D-glucosamine 6-phosphate. (R)-Lactate + N-Acetyl-D-glucosamine 6-phosphate <=> N-Acetylmuramic acid 6-phosphate + H2O (R08555, EC 4.2.1.126). Catalysed by N-acetylmuramic acid 6-phosphate etherase: murQ (ACJVDH_01290).

The pathway described above: Amino sugar and nucleotide sugar metabolism - Pedobacter terrestris AW1-32
KEGG pathway peda00520
Class: Metabolism > Glycan biosynthesis and metabolism
